Organism: Nothobranchius furzeri. Proteins placed by automatic annotation (unreviewed entries).

Member: phosphoenolpyruvate carboxykinase (GTP) (EC 4.1.1.32). Genes: PCK1 (A0A8C6L6X2)
  oxaloacetate + GTP = phosphoenolpyruvate + GDP + CO2 [RHEA:10388]
  L-seryl-[protein] + GTP = O-phospho-L-seryl-[protein] + GDP + H(+) [RHEA:64020]
Member: fructose-bisphosphatase (EC 3.1.3.11). Genes: LOC107386106 (A0A1A8AY89), FBP2 (A0A8C6L7A9), LOC107374907 (A0A8C6L983)
  beta-D-fructose 1,6-bisphosphate + H2O = beta-D-fructose 6-phosphate + phosphate [RHEA:11064]
Member: glucose-6-phosphatase (EC 3.1.3.9). Genes: G6PC1 (A0A8C6P587)
  D-glucose 6-phosphate + H2O = D-glucose + phosphate [RHEA:16689]
Member: triose-phosphate isomerase (EC 5.3.1.1); methylglyoxal synthase (EC 4.2.3.3). Genes: TPI1 (A0A8C6K8L3)
  D-glyceraldehyde 3-phosphate = dihydroxyacetone phosphate [RHEA:18585]
  dihydroxyacetone phosphate = methylglyoxal + phosphate [RHEA:17937]
Member: pyruvate carboxylase (EC 6.4.1.1). Genes: PC (A0A1A8A9E5)
  hydrogencarbonate + pyruvate + ATP = oxaloacetate + ADP + phosphate + H(+) [RHEA:20844]
Other members. Genes: g6pc3 (A0A1A8UU31), PCK2 (A0A8C6KPU4), PC (A0A8C6L6F9), g6pc1a.1 (A0A8C6P574), G6PC2 (A0A8C6Q6J8)

Pathway: gluconeogenesis (carbohydrate biosynthesis) in Nothobranchius furzeri.
